Organism: Ceraceosorus guamensis. Proteins placed by automatic annotation (unreviewed entries).

Member: tRNA carboxymethyluridine synthase (EC 2.3.1.311). Genes: IE81DRAFT_321880 (A0A316W2L7)
  uridine(34) in tRNA + acetyl-CoA + S-adenosyl-L-methionine + H2O = 5-(carboxymethyl)uridine(34) in tRNA + 5'-deoxyadenosine + L-methionine + CoA + 2 H(+) [RHEA:61020]
Other members. Genes: IE81DRAFT_326560 (A0A316VPC9), IE81DRAFT_325400 (A0A316VUN5), URM1 (IE81DRAFT_324919, A0A316W071), UBA4 (IE81DRAFT_363546, A0A316W992), NCS6 (IE81DRAFT_319279, A0A316WFF8)

Pathway: 5-methoxycarbonylmethyl-2-thiouridine-tRNA biosynthesis (trna modification) in Ceraceosorus guamensis.
